A KEGG organism pathway
Organism: Xenorhabdus hominickii (Prokaryotes > Bacteria > Enterobacteria > Xenorhabdus)
Derived from the reference map by orthology, which does not show that the pathway is active here.

Reaction sequence 1:
1) L-Glutamate => N-Acetyl-L-glutamate. Acetyl-CoA + L-Glutamate <=> CoA + N-Acetyl-L-glutamate (R00259, EC 2.3.1.1). Catalysed by amino-acid N-acetyltransferase: A9255_18095.
2) N-Acetyl-L-glutamate => N-Acetyl-L-glutamate 5-phosphate. ATP + N-Acetyl-L-glutamate <=> ADP + N-Acetyl-L-glutamate 5-phosphate (R02649, EC 2.7.2.8). Catalysed by acetylglutamate kinase: A9255_14680.
3) N-Acetyl-L-glutamate 5-phosphate => N-Acetyl-L-glutamate 5-semialdehyde. N-Acetyl-L-glutamate 5-semialdehyde + Orthophosphate + NADP+ <=> N-Acetyl-L-glutamate 5-phosphate + NADPH + H+ (R03443, EC 1.2.1.38). Catalysed by N-acetyl-gamma-glutamyl-phosphate reductase: A9255_14685.
4) N-Acetyl-L-glutamate 5-semialdehyde => N-Acetylornithine. N-Acetylornithine + 2-Oxoglutarate <=> N-Acetyl-L-glutamate 5-semialdehyde + L-Glutamate (R02283, EC 2.6.1.11). Catalysed by acetylornithine/N-succinyldiaminopimelate aminotransferase: A9255_16530.
5) N-Acetylornithine => L-Ornithine. N-Acetylornithine + H2O <=> Acetate + L-Ornithine (R00669, EC 3.5.1.16). Catalysed by acetylornithine deacetylase: A9255_14690.

Reaction sequence 2:
1) Carbamoyl phosphate + L-Ornithine => L-Citrulline. Carbamoyl phosphate + L-Ornithine <=> Orthophosphate + L-Citrulline (R01398, EC 2.1.3.3). Catalysed by ornithine carbamoyltransferase: A9255_13450.
2) L-Citrulline + L-Aspartate => N-(L-Arginino)succinate. ATP + L-Citrulline + L-Aspartate <=> AMP + Diphosphate + N-(L-Arginino)succinate (R01954, EC 6.3.4.5). Catalysed by argininosuccinate synthase: A9255_14675.
3) N-(L-Arginino)succinate => L-Arginine + Fumarate. N-(L-Arginino)succinate <=> Fumarate + L-Arginine (R01086, EC 4.3.2.1). Catalysed by argininosuccinate lyase: A9255_14670.

Reaction sequence 3 (genes listed for only part of it):
1) Ammonia => L-Glutamine. ATP + L-Glutamate + Ammonia <=> ADP + Orthophosphate + L-Glutamine (R00253, EC 6.3.1.2). Catalysed by glutamine synthetase: A9255_16010.
2) L-Glutamine => Carbamoyl phosphate. 2 ATP + L-Glutamine + HCO3- + H2O <=> 2 ADP + Orthophosphate + L-Glutamate + Carbamoyl phosphate (R00575, EC 6.3.5.5). Catalysed by carbamoyl-phosphate synthase large subunit: A9255_12095; carbamoyl-phosphate synthase small subunit: A9255_12090.
3) Carbamoyl phosphate => L-Citrulline. Reaction R01398 (A9255_13450), as in step 1 of reaction sequence 2.
4) L-Citrulline => N-(L-Arginino)succinate. Reaction R01954 (A9255_14675), as in step 2 of reaction sequence 2.
5) N-(L-Arginino)succinate => L-Arginine. Reaction R01086 (A9255_14670), as in step 3 of reaction sequence 2.
6) L-Arginine => CO2 + Ammonia. Reaction R13308. No gene is listed for this step.

Further reactions:
  N-Acetyl-L-citrulline => L-Citrulline. N-Acetyl-L-citrulline + H2O <=> Acetate + L-Citrulline (R09107, EC 3.5.1.16). Catalysed by acetylornithine deacetylase: A9255_14690.
  L-Arginine => L-Ornithine + Urea. L-Arginine + H2O <=> L-Ornithine + Urea (R00551, EC 3.5.3.1). Catalysed by arginase: A9255_02745.
  L-Glutamate <=> Ammonia. L-Glutamate + NADP+ + H2O <=> 2-Oxoglutarate + Ammonia + NADPH + H+ (R00248, EC 1.4.1.4). Catalysed by glutamate dehydrogenase (NADP+): A9255_15630.
  L-Glutamine => Ammonia. L-Glutamine + H2O <=> L-Glutamate + Ammonia (R00256, EC 3.5.1.2, 6.3.5.5). Catalysed by glutaminase: A9255_10530; carbamoyl-phosphate synthase large subunit: A9255_12095; carbamoyl-phosphate synthase small subunit: A9255_12090.
  2-Oxoglutarate => L-Glutamate. L-Alanine + 2-Oxoglutarate <=> Pyruvate + L-Glutamate (R00258, EC 2.6.1.2). Catalysed by alanine-synthesizing transaminase: A9255_01750.
  2-Oxoglutarate => L-Glutamate. L-Aspartate + 2-Oxoglutarate <=> Oxaloacetate + L-Glutamate (R00355, EC 2.6.1.1). Catalysed by aspartate aminotransferase: A9255_19680; aspartate aminotransferase: A9255_08735.

Name of this pathway: Arginine biosynthesis - Xenorhabdus hominickii
KEGG pathway xho00220
Class: Metabolism > Amino acid metabolism

Modules complete in this genome:
  Ornithine biosynthesis, glutamate => ornithine (M00028)
  Arginine biosynthesis, ornithine => arginine (M00844)
